A KEGG organism pathway
Organism: Acetobacter orientalis (Prokaryotes > Bacteria > Alphaproteobacteria > Acetobacter)
The steps and any description are KEGG's general ones. This genome's genes are matched to them by orthology.

Reaction sequence 1
(1) Acetyl-CoA <=> Acetyl phosphate. Acetyl-CoA + Orthophosphate <=> CoA + Acetyl phosphate (R00230, EC 2.3.1.8). Catalysed by phosphate acetyltransferase: AcetOri_orf03706.
(2) Acetyl phosphate <=> Acetate. ATP + Acetate <=> ADP + Acetyl phosphate (R00315, EC 2.7.2.1). Catalysed by acetate kinase: AcetOri_orf03707.

Further reactions
  Taurine => 5-L-Glutamyl-taurine. (5-L-Glutamyl)-peptide + Taurine <=> Peptide + 5-L-Glutamyl-taurine (R01687, EC 2.3.2.2). Catalysed by gamma-glutamyltranspeptidase / glutathione hydrolase: AcetOri_orf02259, AcetOri_orf03097, AcetOri_orf04120.

This pathway is Taurine and hypotaurine metabolism - Acetobacter orientalis.
KEGG pathway aot00430
Class: Metabolism > Metabolism of other amino acids

Modules complete in this genome
  Phosphate acetyltransferase-acetate kinase pathway, acetyl-CoA => acetate (M00579)
